# Biotin metabolism - Ensifer sp. PDNC004
KEGG pathway enp00780
Organism: Ensifer sp. PDNC004 (Prokaryotes > Bacteria > Alphaproteobacteria > Ensifer)
Genes are placed on KEGG's reference pathway by orthology. The organism may not use every step.
Class: Metabolism > Metabolism of cofactors and vitamins

Biotin biosynthesis, pimeloyl-ACP/CoA => biotin (module M00123, complete in this genome):
Step 1: Pimeloyl-[acyl-carrier protein] => 8-Amino-7-oxononanoate. Pimeloyl-[acyl-carrier protein] + L-Alanine <=> 8-Amino-7-oxononanoate + Acyl-carrier protein + CO2 (R10124, EC 2.3.1.47). Catalysed by 8-amino-7-oxononanoate synthase: JVX98_05610.
Step 2: New starting compound: Pimeloyl-CoA => 8-Amino-7-oxononanoate. Pimeloyl-CoA + L-Alanine <=> 8-Amino-7-oxononanoate + CoA + CO2 (R03210, EC 2.3.1.47). Catalysed by 8-amino-7-oxononanoate synthase: JVX98_05610.
Step 3: 8-Amino-7-oxononanoate => 7,8-Diaminononanoate. S-Adenosyl-L-methionine + 8-Amino-7-oxononanoate <=> S-Adenosyl-4-methylthio-2-oxobutanoate + 7,8-Diaminononanoate (R03231, EC 2.6.1.62). Catalysed by adenosylmethionine---8-amino-7-oxononanoate aminotransferase: JVX98_05620.
Step 4: 7,8-Diaminononanoate => Dethiobiotin. ATP + 7,8-Diaminononanoate + CO2 <=> ADP + Orthophosphate + Dethiobiotin (R03182, EC 6.3.3.3). Catalysed by dethiobiotin synthetase: bioD (JVX98_05615).
Step 5: Dethiobiotin => Biotin. Dethiobiotin + Sulfur donor + 2 S-Adenosyl-L-methionine + 2 e- + 2 H+ <=> Biotin + 2 L-Methionine + 2 5'-Deoxyadenosine (R01078, EC 2.8.1.6). Catalysed by biotin synthase: bioB (JVX98_05605).

Pimeloyl-ACP biosynthesis, BioC-BioH pathway, malonyl-ACP => pimeloyl-ACP (module M00572, partly present):
Step 1: Malonyl-[acyl-carrier protein] => Malonyl-[acp] methyl ester. Reaction R09543. No gene is listed for this step.
Step 2: Malonyl-[acp] methyl ester => 3-Ketoglutaryl-[acp] methyl ester. Malonyl-[acp] methyl ester + Malonyl-[acyl-carrier protein] <=> 3-Ketoglutaryl-[acp] methyl ester + CO2 + Acyl-carrier protein (R10115, EC 2.3.1.179, 2.3.1.41). Catalysed by 3-oxoacyl-[acyl-carrier-protein] synthase I: fabB (JVX98_21450); 3-oxoacyl-[acyl-carrier-protein] synthase II: JVX98_11085, JVX98_11090, fabF (JVX98_16245).
Step 3: 3-Ketoglutaryl-[acp] methyl ester => 3-Hydroxyglutaryl-[acp] methyl ester. 3-Ketoglutaryl-[acp] methyl ester + NADPH + H+ <=> 3-Hydroxyglutaryl-[acp] methyl ester + NADP+ (R10116, EC 1.1.1.100). Catalysed by 3-oxoacyl-[acyl-carrier protein] reductase: JVX98_05130, fabG (JVX98_16255), JVX98_18570, JVX98_20605, JVX98_23985, JVX98_28995, JVX98_29000, JVX98_29495.
Step 4: 3-Hydroxyglutaryl-[acp] methyl ester => Enoylglutaryl-[acp] methyl ester. 3-Hydroxyglutaryl-[acp] methyl ester <=> Enoylglutaryl-[acp] methyl ester + H2O (R10117, EC 4.2.1.59). Catalysed by 3-hydroxyacyl-[acyl-carrier-protein] dehydratase: JVX98_11080, fabZ (JVX98_14235).
Step 5: Enoylglutaryl-[acp] methyl ester => Glutaryl-[acp] methyl ester. Enoylglutaryl-[acp] methyl ester + NADPH + H+ <=> Glutaryl-[acp] methyl ester + NADP+ (R10118, EC 1.3.1.10). Catalysed by enoyl-[acyl-carrier protein] reductase I: fabI (JVX98_01425), fabI (JVX98_17800), fabI (JVX98_21455).
Step 6: Glutaryl-[acp] methyl ester => 3-Ketopimeloyl-[acp] methyl ester. Glutaryl-[acp] methyl ester + Malonyl-[acyl-carrier protein] <=> 3-Ketopimeloyl-[acp] methyl ester + CO2 + Acyl-carrier protein (R10119, EC 2.3.1.179, 2.3.1.41). Catalysed by 3-oxoacyl-[acyl-carrier-protein] synthase I: fabB; 3-oxoacyl-[acyl-carrier-protein] synthase II: JVX98_11085, JVX98_11090, fabF.
Step 7: 3-Ketopimeloyl-[acp] methyl ester => 3-Hydroxypimeloyl-[acp] methyl ester. 3-Ketopimeloyl-[acp] methyl ester + NADPH + H+ <=> 3-Hydroxypimeloyl-[acp] methyl ester + NADP+ (R10120, EC 1.1.1.100). Catalysed by 3-oxoacyl-[acyl-carrier protein] reductase: JVX98_05130, fabG, JVX98_18570, JVX98_20605, JVX98_23985, JVX98_28995, JVX98_29000, JVX98_29495.
Step 8: 3-Hydroxypimeloyl-[acp] methyl ester => Enoylpimeloyl-[acp] methyl ester. 3-Hydroxypimeloyl-[acp] methyl ester <=> Enoylpimeloyl-[acp] methyl ester + H2O (R10121, EC 4.2.1.59). Catalysed by 3-hydroxyacyl-[acyl-carrier-protein] dehydratase: JVX98_11080, fabZ.
Step 9: Enoylpimeloyl-[acp] methyl ester => Pimeloyl-[acyl-carrier protein] methyl ester. Enoylpimeloyl-[acp] methyl ester + NADPH + H+ <=> Pimeloyl-[acyl-carrier protein] methyl ester + NADP+ (R10122, EC 1.3.1.10). Catalysed by enoyl-[acyl-carrier protein] reductase I: fabI.
Step 10: Pimeloyl-[acyl-carrier protein] methyl ester => Pimeloyl-[acyl-carrier protein]. Reaction R09725. No gene is listed for this step.

Further reactions:
  8-Amino-7-(carboxyamino)nonanoate => Dethiobiotin. 8-Amino-7-(carboxyamino)nonanoate + ATP <=> Dethiobiotin + ADP + Orthophosphate (R12934, EC 6.3.3.3). Catalysed by dethiobiotin synthetase: bioD.
  Biotin => Biotinyl-5'-AMP. ATP + Biotin <=> Diphosphate + Biotinyl-5'-AMP (R01074, EC 6.3.4.15). Catalysed by BirA family transcriptional regulator, biotin operon repressor / biotin---[acetyl-CoA-carboxylase] ligase: JVX98_15495.
  Biotinyl-5'-AMP => Holo-[carboxylase]. Biotinyl-5'-AMP + Apo-[carboxylase] <=> AMP + Holo-[carboxylase] (R05145, EC 6.3.4.15). Catalysed by BirA family transcriptional regulator, biotin operon repressor / biotin---[acetyl-CoA-carboxylase] ligase: JVX98_15495.

Modules complete in this genome:
  Biotin biosynthesis, pimeloyl-ACP/CoA => biotin (M00123)
